One subsystem of AGORA2 Bacillus altitudinis 41KF2b, a genome-scale metabolic model of Bacillus altitudinis 41KF2b, version 2.01: 4 reactions and 10 genes.

1. 3, 4-Dihydroxyphenylethyleneglycol:NAD+ Oxidoreductase, EC 1.1.1.1
   3,4-Dihydroxymandelaldehyde + H+ + NADH <=> 3,4-Dihydroxyphenylethyleneglycol + NAD+  (cytosol)
   Genes: g.239788.CDS.1890 or g.239788.CDS.1148 or g.239788.CDS.399 or g.239788.CDS.3588

2. prephenate dehydrogenase, EC 1.3.1.12
   NAD+ + Prephenate => 3-(4-hydroxyphenyl)pyruvate + CO2 + NADH  (cytosol)
   Genes: g.239788.CDS.2589

3. Tyrosine Transaminase, EC 2.6.1.1, 2.6.1.5, 2.6.1.57, 2.6.1.9
   2-Oxoglutarate + L-tyrosine <=> 3-(4-hydroxyphenyl)pyruvate + L-glutamate  (cytosol)
   Genes: (g.239788.CDS.3811 or g.239788.CDS.3313 or g.239788.CDS.580 or g.239788.CDS.2243) or (g.239788.CDS.2878 and g.239788.CDS.2878)

4. PrephenateNADP+ oxidoreductase(decarboxylating), EC 1.3.1.13
   NADP+ + Prephenate => 3-(4-hydroxyphenyl)pyruvate + CO2 + NADPH  (cytosol)
   Genes: g.239788.CDS.2589

Subsystem: Tyrosine metabolism